Organism: Caenorhabditis elegans
EC: 6.3.4.4
Copies in the complex: 2

Reactions catalysed:
Guanosine triphosphate + Inosinic acid + L-Aspartic acid <=> Guanosine diphosphate + Phosphate + Adenylsuccinic acid

Function:
Plays an important role in the de novo pathway and in the salvage pathway of purine nucleotide biosynthesis. Catalyzes the first committed step in the biosynthesis of AMP from IMP.

Enzyme or complex: Adenylosuccinate synthetase isozyme 2 (Adenylosuccinate synthetase, adss-1, UniProt Q8MNS2)